Acarbose and validamycin biosynthesis - Tenacibaculum ovolyticum
KEGG pathway tov00525
Organism: Tenacibaculum ovolyticum (Prokaryotes > Bacteria > Bacteroidota > Tenacibaculum)
Derived from the reference map by orthology, which does not show that the pathway is active here.
Class: Metabolism > Biosynthesis of other secondary metabolites

## Reactions
- D-Glucose 1-phosphate => dTDP-glucose. dTTP + D-Glucose 1-phosphate <=> Diphosphate + dTDP-glucose (R02328, EC 2.7.7.24). Catalysed by glucose-1-phosphate thymidylyltransferase: rfbA (PG911_16205), PG911_00270.
- dTDP-glucose => dTDP-4-oxo-6-deoxy-D-glucose. dTDP-glucose <=> dTDP-4-oxo-6-deoxy-D-glucose + H2O (R06513, EC 4.2.1.46). Catalysed by dTDP-glucose 4,6-dehydratase: rfbB (PG911_16195).

## Compounds on the reference map, across all species
D-Glucose 1-phosphate; dTDP-glucose; dTDP-4-amino-4,6-dideoxy-D-glucose; Acarbose; dTDP-4-oxo-6-deoxy-D-glucose; Validamycin A; 2-epi-5-epi-Valiolone; 2-epi-5-epi-Valiolone 7-phosphate; 5-epi-Valiolone 7-phosphate; 5-epi-Valiolone; 2-Keto-5-epi-valiolone; Valienone; Valienone 7-phosphate; Salbostatin; Cetoniacytone A; Validoxylamine A; alpha-D-Sedoheptulopyranose 7-phosphate; Acarbose 7IV-phosphate; 5-epi-Valiolol 7-phosphate; 1-epi-Valienol 7-phosphate; 1,7-Diphospho-1-epi-valienol; NDP-1-epi-valienol 7-phosphate; dTDP-acarviose-7-phosphate; 1-epi-Valienol 1-phosphate; NDP-1-epi-valienol; Salbostatin 6'-phosphate; Validamine 7-phosphate; Validone 7-phosphate; Validoxylamine A 7'-phosphate; 2-Amino-5-epi-valiolone; 2-Aminovalienone; Cetoniacytone B; Validamycin B; Valienol 1-phosphate; GDP-valienol; Valienol 7-phosphate

## Related pathways
- Pentose phosphate pathway; Amino sugar and nucleotide sugar metabolism
